Other glycan degradation - Stygiolobus caldivivus
KEGG pathway csty00511
Organism: Stygiolobus caldivivus (Prokaryotes > Archaea > Thermoproteota > Stygiolobus)
Genes are placed on KEGG's reference pathway by orthology. The organism may not use every step.
Class: Metabolism > Glycan biosynthesis and metabolism

[Genes]
* KN1_23600: beta-galactosidase [K01190; EC 3.2.1.23]
* KN1_12550: alpha-mannosidase [K01191; EC 3.2.1.24]
